# Pantothenate and CoA biosynthesis - Lacticaseibacillus paracasei BL23
KEGG pathway lcb00770
Organism: Lacticaseibacillus paracasei BL23 (Prokaryotes > Bacteria > Bacilli > Lacticaseibacillus)
Genes are placed on KEGG's reference pathway by orthology. The organism may not use every step.
Class: Metabolism > Metabolism of cofactors and vitamins

[Coenzyme A biosynthesis, pantothenate => CoA (module M00120, complete in this genome)]
(1) Pantothenate => D-4'-Phosphopantothenate. ATP + Pantothenate <=> ADP + D-4'-Phosphopantothenate (R03018, EC 2.7.1.33). Catalysed by type I pantothenate kinase: coaA (LCABL_21550).
(2) D-4'-Phosphopantothenate => (R)-4'-Phosphopantothenoyl-L-cysteine. CTP + D-4'-Phosphopantothenate + L-Cysteine <=> CMP + Diphosphate + (R)-4'-Phosphopantothenoyl-L-cysteine (R04231, EC 6.3.2.5). Catalysed by phosphopantothenoylcysteine decarboxylase / phosphopantothenate---cysteine ligase: dfp (LCABL_18420).
(3) (R)-4'-Phosphopantothenoyl-L-cysteine => Pantetheine 4'-phosphate. (R)-4'-Phosphopantothenoyl-L-cysteine <=> Pantetheine 4'-phosphate + CO2 (R03269, EC 4.1.1.36). Catalysed by phosphopantothenoylcysteine decarboxylase / phosphopantothenate---cysteine ligase: dfp.
(4) Pantetheine 4'-phosphate <=> Dephospho-CoA. ATP + Pantetheine 4'-phosphate <=> Diphosphate + Dephospho-CoA (R03035, EC 2.7.7.3). Catalysed by pantetheine-phosphate adenylyltransferase: coaD (LCABL_15480).
(5) Dephospho-CoA => CoA. ATP + Dephospho-CoA <=> ADP + CoA (R00130, EC 2.7.1.24). Catalysed by dephospho-CoA kinase: coaE (LCABL_19260).

[Further reactions]
- 2-Dehydropantoate <=> (R)-Pantoate. (R)-Pantoate + NADP+ <=> 2-Dehydropantoate + NADPH + H+ (R02472, EC 1.1.1.169). Catalysed by 2-dehydropantoate 2-reductase: panE (LCABL_16650).
- L-Valine <=> 3-Methyl-2-oxobutanoic acid. L-Valine + 2-Oxoglutarate <=> 3-Methyl-2-oxobutanoic acid + L-Glutamate (R01214, EC 2.6.1.42). Catalysed by branched-chain amino acid aminotransferase: ilvE (LCABL_22070).
- CoA + Apo-[acyl-carrier protein] => Acyl-carrier protein + Adenosine 3',5'-bisphosphate. CoA + Apo-[acyl-carrier protein] <=> Adenosine 3',5'-bisphosphate + Acyl-carrier protein (R01625, EC 2.7.8.7). Catalysed by holo-[acyl-carrier protein] synthase: acpS (LCABL_27290).
- Pyruvate => (S)-2-Acetolactate. (S)-2-Acetolactate + CO2 <=> 2 Pyruvate (R00226, EC 2.2.1.6). Catalysed by acetolactate synthase I/II/III large subunit: als (LCABL_20650).
- Pantetheine => Pantetheine 4'-phosphate. ATP + Pantetheine <=> ADP + Pantetheine 4'-phosphate (R02971, EC 2.7.1.33). Catalysed by type I pantothenate kinase: coaA.
- N-((R)-Pantothenoyl)-L-cysteine => (R)-4'-Phosphopantothenoyl-L-cysteine. ATP + N-((R)-Pantothenoyl)-L-cysteine <=> ADP + (R)-4'-Phosphopantothenoyl-L-cysteine (R04391, EC 2.7.1.33). Catalysed by type I pantothenate kinase: coaA.

[Modules complete in this genome]
- Coenzyme A biosynthesis, pantothenate => CoA (M00120)
